# Inositol phosphate metabolism - Legionella clemsonensis
KEGG pathway lcd00562
Organism: Legionella clemsonensis (Prokaryotes > Bacteria > other Gammaproteobacteria > Legionella)
The steps and any description are KEGG's general ones. This genome's genes are matched to them by orthology.
Class: Metabolism > Carbohydrate metabolism

## Reactions
  1D-myo-Inositol 3-phosphate => myo-Inositol. 1D-myo-Inositol 3-phosphate + H2O <=> myo-Inositol + Orthophosphate (R01187, EC 3.1.3.25). Catalysed by myo-inositol-1(or 4)-monophosphatase: suhB (clem_04350).
  Inositol 1-phosphate => myo-Inositol. Inositol 1-phosphate + H2O <=> myo-Inositol + Orthophosphate (R01185, EC 3.1.3.25). Catalysed by myo-inositol-1(or 4)-monophosphatase: suhB.
  3-Oxopropanoate => Acetyl-CoA. 3-Oxopropanoate + CoA + NAD+ <=> Acetyl-CoA + CO2 + NADH + H+ (R00705, EC 1.2.1.18, 1.2.1.27). Catalysed by malonate-semialdehyde dehydrogenase (acetylating) / methylmalonate-semialdehyde dehydrogenase: mmsA (clem_13755).
  3-Oxopropanoate => Acetyl-CoA. 3-Oxopropanoate + CoA + NADP+ <=> Acetyl-CoA + CO2 + NADPH + H+ (R00706, EC 1.2.1.18). Catalysed by malonate-semialdehyde dehydrogenase (acetylating) / methylmalonate-semialdehyde dehydrogenase: mmsA.
  Glycerone phosphate => D-Glyceraldehyde 3-phosphate. D-Glyceraldehyde 3-phosphate <=> Glycerone phosphate (R01015, EC 5.3.1.1). Catalysed by triosephosphate isomerase (TIM): tpiA (clem_01425).
  myo-Inositol 4-phosphate => myo-Inositol. myo-Inositol 4-phosphate + H2O <=> myo-Inositol + Orthophosphate (R01186, EC 3.1.3.25). Catalysed by myo-inositol-1(or 4)-monophosphatase: suhB.
